Organism: Homo sapiens

Predicted complexes listed under this subunit:
- [this subunit], HIF1A [hu.MAP]
- ARNT, [this subunit], HIF1A [hu.MAP]
- OXT, [this subunit], RETNLB [hu.MAP3]
- OXT, [this subunit], KIRREL2 [hu.MAP3]
- OXT, AVP, [this subunit], KIRREL2 [hu.MAP3]
- [this subunit], ADIPOQ, OLFML2A, C1QTNF4 [hu.MAP3]
- UBR5, [this subunit], RNF139, EGLN1, ALG13 [Compleat, NetworkBlast]
- OXT, [this subunit], SETDB1, KIRREL2, ATF7IP, ARL14EP, MCUB [hu.MAP2]
- OXT, AVP, [this subunit], SETDB1, KIRREL2, ATF7IP, ARL14EP, MCUB [hu.MAP2]

Subunit: VHL